Organism: Spirosoma fluviale. Proteins placed by automatic annotation (unreviewed entries).

Sub-pathway: iminoaspartate from L-aspartate (oxidase route)
Step 1 of 1: L-aspartate oxidase (EC 1.4.3.16). Genes: SAMN06269250_2490 (A0A286FZ84)
  L-aspartate + O2 = iminosuccinate + H2O2 [RHEA:25876]

Sub-pathway: nicotinate D-ribonucleotide from nicotinate
Step 1 of 1: nicotinate phosphoribosyltransferase (EC 6.3.4.21). Genes: SAMN06269250_0603 (A0A286F6A2)
  5-phospho-alpha-D-ribose 1-diphosphate + nicotinate + ATP + H2O = nicotinate beta-D-ribonucleotide + ADP + phosphate + diphosphate [RHEA:36163]

Sub-pathway: quinolinate from L-kynurenine
Step 2 of 3: kynureninase (EC 3.7.1.3). Genes: kynU (SAMN06269250_1447, A0A286FBB1)
  L-kynurenine + H2O = anthranilate + L-alanine + H(+) [RHEA:16813]
  3-hydroxy-L-kynurenine + H2O = 3-hydroxyanthranilate + L-alanine + H(+) [RHEA:25143]

Sub-pathway: quinolinate from iminoaspartate
Step 1 of 1: quinolinate synthase (EC 2.5.1.72). Genes: nadA (SAMN06269250_2493, A0A286FXS3)
  iminosuccinate + dihydroxyacetone phosphate = quinolinate + phosphate + 2 H2O + H(+) [RHEA:25888]

Sub-pathway: nicotinate D-ribonucleotide from quinolinate
Step 1 of 1: nicotinate-nucleotide diphosphorylase (carboxylating) (EC 2.4.2.19). Genes: SAMN06269250_2452 (A0A286FXT4)
  nicotinate beta-D-ribonucleotide + CO2 + diphosphate = quinolinate + 5-phospho-alpha-D-ribose 1-diphosphate + 2 H(+) [RHEA:12733]

Sub-pathway: deamido-NAD(+) from nicotinate D-ribonucleotide
Step 1 of 1: nicotinate-nucleotide adenylyltransferase (EC 2.7.7.18). Genes: nadD (SAMN06269250_4985, A0A286GJS5)
  nicotinate beta-D-ribonucleotide + ATP + H(+) = deamido-NAD(+) + diphosphate [RHEA:22860]

Sub-pathway: NAD(+) from deamido-NAD(+) (L-Gln route)
Step 1 of 1: NAD(+) synthase (glutamine-hydrolyzing) (EC 6.3.5.1). Genes: nadE (SAMN06269250_0615, A0A286F6L5)
  deamido-NAD(+) + L-glutamine + ATP + H2O = L-glutamate + AMP + diphosphate + NAD(+) + H(+) [RHEA:24384]

Pathway: NAD(+) biosynthesis (cofactor biosynthesis) in Spirosoma fluviale.
